LPS lipid A biosynthesis in Streptomyces scopuliridis RB72

Class: Bacterial outer membrane biogenesis. Proteins placed by automatic annotation (unreviewed entries).

Member: UDP-N-acetylglucosamine diphosphorylase (EC 2.7.7.23); glucosamine-1-phosphate N-acetyltransferase (EC 2.3.1.157). Genes: glmU (Y717_17545, A0A2T7TEL8)
  N-acetyl-alpha-D-glucosamine 1-phosphate + UTP + H(+) = UDP-N-acetyl-alpha-D-glucosamine + diphosphate [RHEA:13509]
  alpha-D-glucosamine 1-phosphate + acetyl-CoA = N-acetyl-alpha-D-glucosamine 1-phosphate + CoA + H(+) [RHEA:13725]
